Organism: Trochodendron aralioides
Source: MapMan bin assignment (PLAZA 5.0)

Genes assigned to this bin (4):
TAR544G0002, TAR633G2269, TAR636G0043, TAR636G0413

MapMan bin: Solute transport > primary active transport > P-type ATPase superfamily > P5 family > P5-type cation-transporting ATPase (MIA)
Identifier: 24.1.2.5.1
Parent bin: Solute transport > primary active transport > P-type ATPase superfamily > P5 family
